EMBL GEMs Streptomyces purpureus KA281: Aromatic Compounds Degradation, B Ketoadipate pathway
Organism: Streptomyces purpureus KA281
5 reactions and 2 genes.
The model file names no subsystems; reactions are grouped by the subsystem or pathway that their identifiers have in BiGG, VMH, KEGG or MetaCyc, so a group may be only a fragment of its pathway.

- 3-Dehydroshikimate -> H2O + 3,4-Dihydroxybenzoate in the cytosol. Dehydroshikimate dehydratase (EC 4.2.1.118), no gene assigned.
- O2 + 3,4-Dihydroxybenzoate -> 2 H+ + Cis,cis-Butadiene-1,2,4-tricarboxylate in the cytosol. Protocatechuate 3 4 dioxygenase (EC 1.13.11.3), no gene assigned.
- H+ + Cis,cis-Butadiene-1,2,4-tricarboxylate -> 4-Carboxymuconolactone in the cytosol. MUCCY kt (EC 5.5.1.2), encoded by WP_019886466.1.
- H2O + 5-Oxo-4,5-dihydrofuran-2-acetate -> H+ + 3-Oxoadipate in the cytosol. 3-oxoadipate enol-lactone hydrolase (EC 3.1.1.24), encoded by WP_028798131.1.
- Succinyl-CoA + 3-Oxoadipate -> 3-Oxoadipyl-CoA + Succinate in the cytosol. 3-oxoadipate CoA-transferase (EC 2.8.3.6), no gene assigned.